LPS lipid A biosynthesis in Pedobacter steynii

Class: Bacterial outer membrane biogenesis. Proteins placed by automatic annotation (unreviewed entries).

Member: UDP-3-O-(3-hydroxymyristoyl)glucosamine N-acyltransferase (EC 2.3.1.191). Genes: lpxD (BFS30_05335, A0A1D7QD94), lpxD (SAMN05421820_109165, A0A1H0E209)
  a UDP-3-O-[(3R)-3-hydroxyacyl]-alpha-D-glucosamine + a (3R)-hydroxyacyl-[ACP] = a UDP-2-N,3-O-bis[(3R)-3-hydroxyacyl]-alpha-D-glucosamine + holo-[ACP] + H(+) [RHEA:53836]
